Organism: Mariniphaga sediminis. Proteins placed by automatic annotation (unreviewed entries).

Sub-pathway: (S)-dihydroorotate from bicarbonate
Step 1 of 3: carbamoyl-phosphate synthase (glutamine-hydrolyzing) (EC 6.3.5.5); glutaminase (EC 3.5.1.2). Genes: carA (D1164_04120, A0A399D5L5)
  hydrogencarbonate + L-glutamine + 2 ATP + H2O = carbamoyl phosphate + L-glutamate + 2 ADP + phosphate + 2 H(+) [RHEA:18633]
  L-glutamine + H2O = L-glutamate + NH4(+) [RHEA:15889]
Step 1 of 3: carbamoyl-phosphate synthase (glutamine-hydrolyzing) (EC 6.3.5.5); carbamoyl-phosphate synthase (ammonia) (EC 6.3.4.16). Genes: carB (D1164_02925, A0A399CX16)
  hydrogencarbonate + L-glutamine + 2 ATP + H2O = carbamoyl phosphate + L-glutamate + 2 ADP + phosphate + 2 H(+) [RHEA:18633]
  hydrogencarbonate + NH4(+) + 2 ATP = carbamoyl phosphate + 2 ADP + phosphate + 2 H(+) [RHEA:18029]
Step 2 of 3: aspartate carbamoyltransferase (EC 2.1.3.2). Genes: pyrB (D1164_19585, A0A399CZH3)
  carbamoyl phosphate + L-aspartate = N-carbamoyl-L-aspartate + phosphate + H(+) [RHEA:20013]

Sub-pathway: UMP from orotate
Step 1 of 2: orotate phosphoribosyltransferase (EC 2.4.2.10). Genes: pyrE (D1164_00180, A0A399D5G4)
  orotidine 5'-phosphate + diphosphate = orotate + 5-phospho-alpha-D-ribose 1-diphosphate [RHEA:10380]
Step 2 of 2: orotidine-5'-phosphate decarboxylase (EC 4.1.1.23). Genes: pyrF (D1164_22315, A0A399CX08)
  orotidine 5'-phosphate + H(+) = UMP + CO2 [RHEA:11596]

Not placed at a step:
Member. Genes: pyrD (D1164_20875, A0A399CV95)
  (S)-dihydroorotate + A = orotate + AH2 [RHEA:18073]
Member: dihydrouracil dehydrogenase (NAD(+)) (EC 1.3.1.1). Genes: D1164_15025 (A0A399D1Z7)
  5,6-dihydrouracil + NAD(+) = uracil + NADH + H(+) [RHEA:20189]
  5,6-dihydrothymine + NAD(+) = thymine + NADH + H(+) [RHEA:28791]
Other members. Genes: D1164_06255 (A0A399D2S3)

Pathway: UMP biosynthesis via de novo pathway (pyrimidine metabolism) in Mariniphaga sediminis.
